MapMan bin: Protein biosynthesis > ribosome biogenesis > large ribosomal subunit (LSU) > LSU proteome > component RPP1
Species: Sequoiadendron giganteum
Database: MapMan bin assignment (PLAZA 5.0)
Identifier: 17.1.2.1.46
Parent bin: Protein biosynthesis > ribosome biogenesis > large ribosomal subunit (LSU) > LSU proteome

Genes assigned to this bin (3):
- SEGI_11866
- SEGI_09822
- SEGI_23991
